Ubiquinone biosynthesis in Halomonas organivorans

Class: Cofactor biosynthesis. Proteins placed by automatic annotation (unreviewed entries).

Member: chorismate lyase (EC 4.1.3.40). Genes: ubiC (FHR96_002585, A0A7W5BYX6)
  chorismate = 4-hydroxybenzoate + pyruvate [RHEA:16505]
Member: 4-hydroxybenzoate polyprenyltransferase (EC 2.5.1.39). Genes: ubiA (FHR96_002586, A0A7W5BZ23)
  all-trans-octaprenyl diphosphate + 4-hydroxybenzoate = 4-hydroxy-3-(all-trans-octaprenyl)benzoate + diphosphate [RHEA:27782]
Member: 2-methoxy-6-polyprenyl-1,4-benzoquinol methylase (EC 2.1.1.201); demethylmenaquinone methyltransferase (EC 2.1.1.163). Genes: ubiE (FHR96_002837, A0A7W5BZB9)
  a 2-methoxy-6-(all-trans-polyprenyl)benzene-1,4-diol + S-adenosyl-L-methionine = a 5-methoxy-2-methyl-3-(all-trans-polyprenyl)benzene-1,4-diol + S-adenosyl-L-homocysteine + H(+) [RHEA:28286]
  a 2-demethylmenaquinol + S-adenosyl-L-methionine = a menaquinol + S-adenosyl-L-homocysteine + H(+) [RHEA:42640]
Member: 4-hydroxy-3-polyprenylbenzoate decarboxylase (EC 4.1.1.98). Genes: ubiD (FHR96_003162, A0A7W5C017)
  a 4-hydroxy-3-(all-trans-polyprenyl)benzoate + H(+) = a 2-(all-trans-polyprenyl)phenol + CO2 [RHEA:41680]
Member: 3-demethylubiquinol 3-O-methyltransferase (EC 2.1.1.64); 2-polyprenyl-6-hydroxyphenol methylase (EC 2.1.1.222). Genes: ubiG (FHR96_001813, A0A7W5G5B4)
  a 3-demethylubiquinol + S-adenosyl-L-methionine = a ubiquinol + S-adenosyl-L-homocysteine + H(+) [RHEA:44380]
  a 3-(all-trans-polyprenyl)benzene-1,2-diol + S-adenosyl-L-methionine = a 2-methoxy-6-(all-trans-polyprenyl)phenol + S-adenosyl-L-homocysteine + H(+) [RHEA:31411]
Member: 3-demethoxyubiquinol 3-hydroxylase (EC 1.14.99.60). Genes: coq7 (FHR96_003883, A0A7W5G794)
  a 5-methoxy-2-methyl-3-(all-trans-polyprenyl)benzene-1,4-diol + AH2 + O2 = a 3-demethylubiquinol + A + H2O [RHEA:50908]
Other members. Genes: ubiK (FHR96_002254, A0A7W5BYC8), ubiJ (FHR96_002836, A0A7W5C013), ubiB (FHR96_002835, A0A7W5C084), FHR96_003967 (A0A7W5C1H9), FHR96_003966 (A0A7W5C3E0)
